Starch biosynthesis in Solanum tuberosum

Class: Glycan biosynthesis. Proteins placed by automatic annotation (unreviewed entries).

Member: glucose-1-phosphate adenylyltransferase (EC 2.7.7.27). Genes: PGSC0003DMG400009026 (M1AI49), LOC102600909 (M1BB30), LOC102577790 (M1D2H9), LOC102592916 (M1E0D4), Q2PXI9, Q38M81, Q84XL2, A0A290WI35
  alpha-D-glucose 1-phosphate + ATP + H(+) = ADP-alpha-D-glucose + diphosphate [RHEA:12120]
Member: starch synthase (EC 2.4.1.21). Genes: B2ZGM7, C7F7H9, PGSC0003DMG400008322 (M1AF51), PGSC0003DMG402013540 (M1B200), LOC102600045 (M1BLC2), PGSC0003DMG400030619 (M1D0J6)
  [(1->4)-alpha-D-glucosyl](n) + ADP-alpha-D-glucose = [(1->4)-alpha-D-glucosyl](n+1) + ADP + H(+) [RHEA:18189]
Other members. Genes: GBSS (B0ZTE3), GBSSI (E1AAY3), LOC102583115 (M0ZLI1), PGSC0003DMG400009981 (M1AM69), sbeI (O04864), Sbe-II (O49953), Q1PIB7, sbe II (Q9XGA5), SBE II (Q9XGA6), A0A290WIC1
